N(7)-methylguanine-tRNA biosynthesis in Myotis brandtii

Class: tRNA modification. Proteins placed by automatic annotation (unreviewed entries).

Member: tRNA (guanine(46)-N(7))-methyltransferase (EC 2.1.1.33). Genes: METTL1 (D623_10018402, S7NE70)
  guanosine(46) in tRNA + S-adenosyl-L-methionine = N(7)-methylguanosine(46) in tRNA + S-adenosyl-L-homocysteine [RHEA:42708]
